EMBL GEMs Corynebacterium testudinoris DSM 44614: Transport, Outer Membrane
Organism: Corynebacterium testudinoris DSM 44614
8 reactions and 1 gene.
The model file names no subsystems; reactions are grouped by the subsystem or pathway that their identifiers have in BiGG, VMH, KEGG or MetaCyc, so a group may be only a fragment of its pathway.

1. 3-methylbutanoic acid transport via diffusion (extracellular to periplasm) (3MBtex)
   3-Methylbutanoic acid [extracellular space] <-> 3-Methylbutanoic acid [periplasm]

2. Arsenate transporter (extracellular to periplasm) (ASO4tex)
   Arsenate [extracellular space] <-> Arsenate [periplasm]

3. Benzyl alcohol transport via diffusion (extraorganism to periplasm) (BZALCtex)
   Benzyl alcohol [periplasm] <-> Benzyl alcohol [extracellular space]

4. Fe-enterobactin transport via ton system (extracellular) (FEENTERtonex)
   Fe-enterobactin [extracellular space] + H+ [periplasm] -> H+ [cytosol] + Fe-enterobactin [periplasm]

5. 4-hydroxyphenylacetate transport via diffusion (extracellular to periplasm) (HPAtex)
   4-Hydroxyphenylacetate [extracellular space] <-> 4-Hydroxyphenylacetate [periplasm]
   Genes: WP_047253694.1

6. Protoheme transport irreversible out via diffusion (periplasm to extracellular) (PHEMEtiex)
   Protoheme [periplasm] -> Protoheme [extracellular space]

7. Salmochelin S4 Fe III transport via ton system extracellular (SALCHS4FEtonex)
   H+ [periplasm] + Salmochelin-S4-Fe-III [extracellular space] -> H+ [cytosol] + Salmochelin-S4-Fe-III [periplasm]

8. Tetradecenoate transport via facilitated irreversible diffusion (extracellular to periplasm) (TTDCEAtexi)
   Tetradecenoate (n-C14:1) [extracellular space] -> Tetradecenoate (n-C14:1) [periplasm]